Brevibacillus brevis MGMM11
===========================

Carbohydrate-active enzymes of this genome, by CAZy family (locus or protein name [GenBank protein]).
Taxonomy ID: 1393
Lineage: cellular organisms; Bacteria; Bacillati; Bacillota; Bacilli; Caryophanales; Paenibacillaceae; Brevibacillus
Glycoside Hydrolases (GH) in 27 proteins; GlycosylTransferases (GT) in 45 proteins; Carbohydrate Esterases (CE) in 11 proteins; Auxiliary Activitys (AA) in 1 proteins; Carbohydrate-Binding Modules (CBM) in 13 proteins

GH2 (1): QIH01_02375 (EbgA) [WGV60006.1]
GH3 (1): QIH01_26790 [WGV59039.1]
GH4 (2): QIH01_01660 [WGV59867.1]; QIH01_17315 [WGV57257.1]
GH15 (3): QIH01_24980 [WGV58695.1]; QIH01_22095 [WGV58156.1]; QIH01_24960 (fragment) [WGV58691.1]
GH18 (3): QIH01_02075 [WGV59948.1]; QIH01_08625 [WGV61193.1]; QIH01_16305 [WGV57065.1]
GH18+CBM12 (1): QIH01_11760 [WGV61789.1]
GH23 (3): QIH01_06615 [WGV60804.1]; QIH01_10220 [WGV61493.1]; QIH01_15565 [WGV56925.1]
GH36 (2): QIH01_17340 (fragment) [WGV57262.1]; QIH01_17345 (fragment) [WGV57263.1]
GH57+GT4 (1): QIH01_22105 [WGV58158.1]
GH63 (1): QIH01_02340 [WGV60000.1]
GH68 (3): QIH01_28850 [WGV59433.1]; QIH01_28855 [WGV59434.1]; QIH01_28845 [WGV59432.1]
GH73 (2): QIH01_20020 [WGV57759.1]; QIH01_22670 [WGV58265.1]
GH84 (1): QIH01_12240 [WGV61879.1]
GH171+CE4 (1): QIH01_13725 [WGV62542.1]
GT1 (1): QIH01_06940 [WGV60866.1]
GT2 (11): QIH01_02230 [WGV59979.1]; QIH01_13665 [WGV62146.1]; QIH01_11995 [WGV61834.1]; QIH01_11940 [WGV61824.1]; QIH01_02240 [WGV59981.1]; QIH01_02085 [WGV59950.1]; QIH01_09970 [WGV61443.1]; QIH01_15080 [WGV62414.1]; QIH01_15895 [WGV56990.1]; QIH01_26010 [WGV58890.1]; QIH01_26015 [WGV58891.1]
GT4 (11): QIH01_11985 [WGV61832.1]; QIH01_05440 [WGV60575.1]; QIH01_05450 [WGV60577.1]; QIH01_11500 [WGV61740.1]; QIH01_24550 [WGV62622.1]; QIH01_06155 (PelF) [WGV60715.1]; QIH01_15905 [WGV56992.1]; QIH01_15770 (BshA) [WGV56965.1]; QIH01_15885 [WGV56988.1]; QIH01_26005 [WGV58889.1]; QIH01_21540 [WGV58054.1]
GT8 (1): QIH01_06935 [WGV60865.1]
GT26 (1): QIH01_00490 [WGV59641.1]
GT27 (1): QIH01_11920 [WGV61820.1]
GT28 (4): QIH01_14775 [WGV62358.1]; QIH01_04110 [WGV60321.1]; QIH01_23865 [WGV58485.1]; QIH01_22350 (MurG) [WGV58205.1]
GT51 (4): QIH01_00925 [WGV59727.1]; QIH01_24115 [WGV58532.1]; QIH01_16250 [WGV57055.1]; QIH01_24785 [WGV58658.1]
GT119 (3): QIH01_12440 (RodA) [WGV61918.1]; QIH01_14555 (FtsW) [WGV62316.1]; QIH01_22355 (SpovE) [WGV58206.1]
GT121 (2): QIH01_11520 [WGV61744.1]; QIH01_04655 [WGV60425.1]
GTnc (3): QIH01_18390 [WGV62579.1]; QIH01_11505 [WGV61741.1]; QIH01_18395 [WGV57459.1]
GTnc+GT2 (1): QIH01_02275 [WGV59987.1]
CE4 (8): QIH01_04545 (PdaB) [WGV60405.1]; QIH01_05035 (fragment) [WGV60499.1]; QIH01_02095 [WGV59952.1]; QIH01_07165 [WGV60909.1]; QIH01_21560 (PdaA) [WGV58058.1]; QIH01_20710 [WGV57895.1]; QIH01_27585 [WGV59193.1]; QIH01_27415 [WGV59162.1]
CE9 (1): QIH01_25720 (NagA) [WGV58835.1]
CE14 (1): QIH01_15765 (Bshb1) [WGV56964.1]
AA10+CBM5+CBM5 (1): QIH01_01755 [WGV59886.1]
CBM12+GH18 (1): QIH01_04815 [WGV60456.1]
CBM32 (1): QIH01_28980 [WGV59458.1]
CBM50 (5): QIH01_14025 [WGV62213.1]; QIH01_02890 [WGV60105.1]; QIH01_19775 [WGV57716.1]; QIH01_20625 [WGV57879.1]; QIH01_16155 [WGV57040.1]
CBM50+CBM50 (1): QIH01_00790 [WGV59701.1]
CBM50+CBM50+GH18 (1): QIH01_18790 [WGV57531.1]
CBM66 (1): QIH01_06520 (fragment) [WGV60785.1]
CBM91 (1): QIH01_06505 [WGV60782.1]